EMBL GEMs Gordonia desulfuricans NBRC 100010: Transport, extracellular
Organism: Gordonia desulfuricans NBRC 100010
26 reactions and 20 genes.
The model file names no subsystems; reactions are grouped by the subsystem or pathway that their identifiers have in BiGG, VMH, KEGG or MetaCyc, so a group may be only a fragment of its pathway.

1. Acetaldehyde reversible transport (ACALDt)
   Acetaldehyde [extracellular space] <=> Acetaldehyde [cytosol]
   Genes: none (spontaneous)

2. N-acetylneuraminate proton symport (ACNAMt2)
   N-Acetylneuraminate [extracellular space] + H+ [extracellular space] => N-Acetylneuraminate [cytosol] + H+ [cytosol]
   Genes: WP_059039356.1 or WP_083533903.1

3. L arganine reversible transport via proton symport (ARGt2r)
   L-Arginine [extracellular space] + H+ [extracellular space] => L-Arginine [cytosol] + H+ [cytosol]
   Genes: WP_020791482.1

4. ARGtiDF (ARGt5r)
   L-Arginine [extracellular space] <=> L-Arginine [cytosol]
   Genes: WP_059039552.1

5. Benzoate transport (diffusion) (BZt)
   Benzoate [extracellular space] <=> Benzoate [cytosol]
   Genes: none (spontaneous)

6. CO2 transporter via diffusion (CO2t)
   CO2 [extracellular space] <=> CO2 [cytosol]
   Genes: none (spontaneous)

7. Cytidine transport in via sodium symport (CYTDt4)
   Cytidine [extracellular space] + Sodium [extracellular space] => Cytidine [cytosol] + Sodium [cytosol]

8. Deoxyadenosine transport in via proton symport (DADNt2)
   Deoxyadenosine [extracellular space] + H+ [extracellular space] => Deoxyadenosine [cytosol] + H+ [cytosol]
   Genes: WP_059035752.1

9. D-glucose transport in via proton symport (GLCt2)
   D-Glucose [extracellular space] + H+ [extracellular space] => D-Glucose [cytosol] + H+ [cytosol]
   Genes: WP_083533753.1

10. Guanosine transport in via proton symport (GSNt2)
   Guanosine [extracellular space] + H+ [extracellular space] => Guanosine [cytosol] + H+ [cytosol]
   Genes: WP_059035752.1

11. Guanine reversible transport via proton symport (GUAt2r)
   Guanine [extracellular space] + H+ [extracellular space] => Guanine [cytosol] + H+ [cytosol]
   Genes: WP_020791277.1

12. H2O transport via diffusion (H2Ot)
   H2O [extracellular space] <=> H2O [cytosol]
   Genes: WP_059037124.1 (can also be spontaneous)

13. H2St
   Hydrogen sulfide [extracellular space] <=> Hydrogen sulfide [cytosol]
   Genes: none (spontaneous)

14. Hypoxanthine reversible transport via proton symport (HXANt2r)
   H+ [extracellular space] + Hypoxanthine [extracellular space] => H+ [cytosol] + Hypoxanthine [cytosol]
   Genes: WP_020791277.1

15. Potassium reversible transport  via proton symport (Kt2r)
   H+ [extracellular space] + Potassium [extracellular space] => H+ [cytosol] + Potassium [cytosol]
   Genes: WP_059038486.1

16. LYStiDF (LYSt5r)
   L-Lysine [extracellular space] <=> L-Lysine [cytosol]
   Genes: WP_059039552.1

17. Sodium proton antiporter  HNA is 11 (NAt3_1)
   Sodium [cytosol] + H+ [extracellular space] => H+ [cytosol] + Sodium [extracellular space]
   Genes: WP_053777139.1 or WP_053777140.1 or WP_059037927.1 or WP_059038262.1 or WP_059038264.1 or WP_059038296.1 or WP_083534266.1

18. Sodium proton antiporter (H:NA is 1.5) (NAt3_15)
   2 Sodium [cytosol] + 3 H+ [extracellular space] => 3 H+ [cytosol] + 2 Sodium [extracellular space]
   Genes: WP_059039163.1

19. Ammonia reversible transport (NH4t)
   Ammonium [extracellular space] <=> Ammonium [cytosol]
   Genes: WP_059035519.1 (can also be spontaneous)

20. NO transport (diffusion) (NOt)
   Nitric oxide [extracellular space] <=> Nitric oxide [cytosol]

21. O2 transport  diffusion (O2t)
   O2 [extracellular space] <=> O2 [cytosol]
   Genes: none (spontaneous)

22. Ornithine transport via diffusion (ORNt)
   Ornithine [extracellular space] <=> Ornithine [cytosol]
   Genes: WP_059039552.1

23. Pantothenate reversible transport via proton symport (PNTOt2)
   H+ [extracellular space] + (R)-Pantothenate [extracellular space] <=> H+ [cytosol] + (R)-Pantothenate [cytosol]
   Genes: WP_053777127.1

24. L proline reversible transport via proton symport (PROt2r)
   H+ [extracellular space] + L-Proline [extracellular space] <=> H+ [cytosol] + L-Proline [cytosol]
   Genes: WP_059039356.1

25. Spermidine transport out via proton antiport (SPMDt3)
   Spermidine [cytosol] + H+ [extracellular space] => H+ [cytosol] + Spermidine [extracellular space]
   Genes: WP_059039576.1

26. Xanthosine transport in via proton symport (XTSNt2)
   H+ [extracellular space] + Xanthosine [extracellular space] <=> H+ [cytosol] + Xanthosine [cytosol]
   Genes: WP_059035752.1